Clusters of the STRING functional association network
Organism: Bifidobacterium coryneforme
Each line gives the genes, then the name.

bcor_RS01155, bcor_RS04640, bcor_RS04645, dop, arc -> Proteasomal protein catabolic process
bcor_RS06435, bcor_RS06440, bcor_RS06445, gatB, gatA, gatC, bcor_RS06465, bcor_RS06470, bcor_RS06475, bcor_RS06480, bcor_RS06485, bcor_RS06490 -> Mixed, incl. glutaminyl-tRNA synthase (glutamine-hydrolyzing) activity, and Flavin containing amine oxidoreductase
bcor_RS06440, bcor_RS06445, gatB, gatA, gatC -> glutaminyl-tRNA synthase (glutamine-hydrolyzing) activity, and Acetyltransferase (GNAT) family
rpsK, rpsM, infA, rpsE, rpsZ, rpsQ, rpsS, rpsJ -> rRNA-binding
bcor_RS06465, bcor_RS06470, bcor_RS06475, bcor_RS06480, bcor_RS06485 -> Mixed, incl. Orotate phosphoribosyltransferase activity, and SpoU rRNA Methylase family
bcor_RS07150, bcor_RS01055, bcor_RS01060, bcor_RS01065, bcor_RS01075, bcor_RS01345, bcor_RS01355, bcor_RS01865 -> Mixed, incl. DNA-binding HTH domain, TetR-type, and Aldo/keto reductase family
bcor_RS01515, bcor_RS01525, bcor_RS01530, nudC, bcor_RS01540, bcor_RS01550, bcor_RS01555, bcor_RS07185, bcor_RS01575, bcor_RS01580, bcor_RS01585, bcor_RS01590, bcor_RS01595 -> Mixed, incl. Lysozyme-like domain superfamily, and NUDIX hydrolase-like domain superfamily
bcor_RS01515, bcor_RS01525, bcor_RS01530, nudC, bcor_RS01540 -> NUDIX hydrolase-like domain superfamily, and G5 domain
bcor_RS07185, bcor_RS01575, bcor_RS01580, bcor_RS01585, bcor_RS01590, bcor_RS01595 -> Mixed, incl. Hexosyltransferase activity, and DeoR-type HTH domain
bcor_RS06995, bcor_RS07030, bcor_RS07035, bcor_RS07040, bcor_RS07045, bcor_RS07055, ddl, crgA, pknB, bcor_RS00295, bcor_RS00300, bcor_RS00305, bcor_RS00310, bcor_RS00315, bcor_RS00320, bcor_RS00325, bcor_RS00330, murA, ddl-2, bcor_RS02035, glyQS, dusB, ftsZ, sepF, bcor_RS02060, lspA, bcor_RS02070, mraZ, rsmH, ftsL, bcor_RS02180, bcor_RS02185, murF, mraY, murD, bcor_RS02205, murG, murC, bcor_RS02290, bcor_RS02615, bcor_RS03085, bcor_RS03985, bcor_RS03995, alr, murB, bcor_RS06565 -> Mixed, incl. Regulation of cell shape, and Protein kinase domain
bcor_RS07030, bcor_RS07035, bcor_RS07040, bcor_RS07055, ddl, crgA, murA, ddl-2, bcor_RS02035, glyQS, dusB, ftsZ, sepF, bcor_RS02060, lspA, bcor_RS02070, mraZ, rsmH, ftsL, bcor_RS02180, bcor_RS02185, murF, mraY, murD, bcor_RS02205, murG, murC, bcor_RS02290, alr, murB, bcor_RS06565 -> Mixed, incl. Cell division, and D-Alanine metabolism
bcor_RS07030, bcor_RS07035, bcor_RS07040, bcor_RS07055, ddl, murA, ddl-2, mraZ, rsmH, ftsL, bcor_RS02180, bcor_RS02185, murF, mraY, murD, bcor_RS02205, murG, murC, bcor_RS02290, alr, murB, bcor_RS06565 -> Mixed, incl. Cell shape, and Penicillin binding protein transpeptidase domain
murA, ddl-2, mraZ, rsmH, ftsL, bcor_RS02180, bcor_RS02185, murF, mraY, murD, bcor_RS02205, murG, murC, bcor_RS02290, alr, murB, bcor_RS06565 -> Cell shape, and Penicillin binding protein transpeptidase domain
murA, ddl-2, bcor_RS02180, murF, mraY, murD, bcor_RS02205, murG, murC, bcor_RS02290, alr, murB -> Cell shape, and Cell cycle protein
murF, mraY, murD, murG, murC, bcor_RS02290 -> Mur ligase, C-terminal domain superfamily, and Vancomycin resistance
bcor_RS07030, bcor_RS07035, bcor_RS07040, bcor_RS07055, ddl -> Mixed, incl. D-alanine--D-alanine ligase, and HD domain
crgA, bcor_RS02035, glyQS, dusB, ftsZ, sepF -> Mixed, incl. Septation, and tRNA synthetase class II core domain (G, H, P, S and T)
bcor_RS06995, bcor_RS07045, pknB, bcor_RS00295, bcor_RS00300, bcor_RS00305, bcor_RS00310, bcor_RS00315, bcor_RS00320, bcor_RS02615, bcor_RS03085 -> Protein kinase domain, and Forkhead associated domain
pknB, bcor_RS00295, bcor_RS00300, bcor_RS00305, bcor_RS00310, bcor_RS00315 -> Mixed, incl. Protein kinase domain, and Cell cycle protein
bcor_RS00280, bcor_RS00285, bcor_RS01190, gpsA, pgsA, bcor_RS02610, bcor_RS03015, bcor_RS03065, bcor_RS03070, bcor_RS03075, bcor_RS03080, bcor_RS03090, bcor_RS03095 -> Glycerophospholipid metabolism, and Protein of unknown function DUF881
bcor_RS01190, gpsA, pgsA, bcor_RS02610, bcor_RS03015, bcor_RS03065 -> Glycerophospholipid metabolism
bcor_RS03070, bcor_RS03075, bcor_RS03080, bcor_RS03090, bcor_RS03095 -> Protein of unknown function DUF881, and Helix_turn_helix, mercury resistance
bcor_RS01470, pstC, pstA, pstB, bcor_RS01490, bcor_RS02390, bcor_RS02395, bcor_RS03190, bcor_RS07235, bcor_RS03935, bcor_RS03940, bcor_RS04535, bcor_RS04540, bcor_RS04545, bcor_RS04550, bcor_RS07265, bcor_RS05425, phoU, bcor_RS05495, bcor_RS05500, bcor_RS05505, bcor_RS05510, bcor_RS06400 -> Phosphorelay signal transduction system, and Phosphate ion transport
bcor_RS02390, bcor_RS02395, bcor_RS03190, bcor_RS07235, bcor_RS03935, bcor_RS03940, bcor_RS04535, bcor_RS04540, bcor_RS04545, bcor_RS04550, bcor_RS07265, bcor_RS05425, bcor_RS05495, bcor_RS05500, bcor_RS05505, bcor_RS05510, bcor_RS06400 -> Phosphorelay signal transduction system, and PspC domain
bcor_RS02390, bcor_RS02395, bcor_RS03935, bcor_RS03940, bcor_RS04535, bcor_RS04540, bcor_RS04545, bcor_RS04550, bcor_RS07265, bcor_RS05425, bcor_RS06400 -> Phosphorelay signal transduction system, and Cold-shock protein, DNA-binding
bcor_RS02390, bcor_RS02395, bcor_RS03935, bcor_RS03940, bcor_RS05425, bcor_RS06400 -> OmpR/PhoB-type DNA-binding domain, and His Kinase A (phosphoacceptor) domain
bcor_RS04535, bcor_RS04540, bcor_RS04545, bcor_RS04550, bcor_RS07265 -> Two-component regulatory system, and Cold-shock protein, DNA-binding
bcor_RS03190, bcor_RS07235, bcor_RS05495, bcor_RS05500, bcor_RS05505, bcor_RS05510 -> PspC domain, and Helix_turn_helix, Lux Regulon
bcor_RS01470, pstC, pstA, pstB, phoU -> Phosphate ion transport
BCOR_0030, bcor_RS07080, rsmG, bcor_RS00560, bcor_RS00565, bcor_RS07365, bcor_RS01380, bcor_RS01945, bcor_RS02260, bcor_RS02265, smc, bcor_RS02375, bcor_RS02380, bcor_RS02385, xerD, bcor_RS02405, bcor_RS02410, scpB, typA, bcor_RS07210, bcor_RS02555, bcor_RS03225, bcor_RS03235, cmk, bcor_RS03245, bcor_RS03250, mltG, ruvX, alaS, bcor_RS03770, bcor_RS03775, bcor_RS03780, bcor_RS03795, bcor_RS03800, bcor_RS04000, bcor_RS04560, bcor_RS06370, bcor_RS06735, bcor_RS06745, bcor_RS06775 -> Mixed, incl. Chromosome segregation, and Ribosome biogenesis
BCOR_0030, bcor_RS07080, rsmG, bcor_RS00560, bcor_RS00565, bcor_RS07365, bcor_RS01380, bcor_RS01945, bcor_RS02260, bcor_RS02265, smc, bcor_RS02375, bcor_RS02380, bcor_RS02385, xerD, bcor_RS02405, bcor_RS02410, scpB, typA, bcor_RS07210, bcor_RS02555, bcor_RS03225, bcor_RS03235, cmk, bcor_RS03245, bcor_RS03250, bcor_RS04000, bcor_RS04560, bcor_RS06370, bcor_RS06735, bcor_RS06745, bcor_RS06775 -> Mixed, incl. Chromosome segregation, and Ribosome biogenesis
smc, bcor_RS02375, bcor_RS02380, bcor_RS02385, xerD, bcor_RS02405, bcor_RS02410, scpB, typA, bcor_RS07210, bcor_RS03225, bcor_RS03235, cmk, bcor_RS03245, bcor_RS03250 -> Mixed, incl. Chromosome segregation, and ABC-2 family transporter protein
smc, bcor_RS02375, bcor_RS02380, bcor_RS02385, xerD, bcor_RS02405, bcor_RS02410, scpB, typA, bcor_RS07210 -> Chromosome segregation, and ABC-2 family transporter protein
smc, xerD, bcor_RS02405, bcor_RS02410, scpB -> Chromosome partition, and AAA domain
bcor_RS03225, bcor_RS03235, cmk, bcor_RS03245, bcor_RS03250 -> Mixed, incl. Major intrinsic protein, and Pseudouridine synthase TruA/RsuA/RluB/E/F, N-terminal
BCOR_0030, bcor_RS07080, rsmG, bcor_RS00560, bcor_RS00565, bcor_RS07365, bcor_RS01380, bcor_RS02555, bcor_RS04000, bcor_RS04560, bcor_RS06370, bcor_RS06735, bcor_RS06745, bcor_RS06775 -> Mixed, incl. FtsK domain, and Chromosome
BCOR_0030, bcor_RS07080, rsmG, bcor_RS02555, bcor_RS04000, bcor_RS04560, bcor_RS06370 -> Mixed, incl. FtsK domain, and AAA domain
mltG, ruvX, alaS, bcor_RS03770, bcor_RS03775, bcor_RS03780 -> Mixed, incl. Threonyl/alanyl tRNA synthetase, SAD, and Peptidoglycan muralytic activity
rpsF, rpsP, era, rpsG, rpsI -> Mixed, incl. KH domain, and Small ribosomal subunit
bcor_RS07010, rsmA, ispE, bcor_RS07025, bcor_RS01120, bcor_RS01125, cydB, cydD, cydC, bcor_RS01145, dxr, ispG, bcor_RS02015, ispH, bcor_RS02620, bcor_RS02625, ispF, bcor_RS05035, menA, bcor_RS06060, bcor_RS06065, bcor_RS06070, bcor_RS07315, bcor_RS06085, ispD, bcor_RS06095, bcor_RS06100, bcor_RS06115 -> Mixed, incl. Isoprenoid metabolic process, and Transferase activity, transferring alkyl or aryl (other than methyl) groups
